Lysine metabolism in Lactobacillus saerimneri 30a
Subsystem of AGORA2 Lactobacillus saerimneri 30a, a genome-scale metabolic model of Lactobacillus saerimneri 30a, version 2.01. It holds 4 reactions and 3 genes.
Reactions are grouped by the subsystem they have in other AGORA2 strains.

reaction | equation | compartment | EC | gene rule | PMID
DAPDA: N-acetyl-L,L-diaminopimelate deacetylase | H2O + N6-Acetyl-LL-2,6-diaminoheptanedioate <=> LL-2,6-Diaminoheptanedioate + Acetate | cytoplasm | 3.5.1.47 | D271_RS03190 | -
DAPE: diaminopimelate epimerase | LL-2,6-Diaminoheptanedioate <=> meso-2,6-Diaminoheptanedioate | cytoplasm | 5.1.1.7 | D271_RS01865 | -
DAPDC: diaminopimelate decarboxylase | meso-2,6-Diaminoheptanedioate + H+ => CO2 + L-lysine | cytoplasm | 4.1.1.20 | D271_RS07170 | -
L2A6ODs: L-2-Amino-6-oxopimelate conversion to 2,3,4,5-Tetrahydrodipicolinate (spontaneous) | L-2-Amino-6-oxopimelate => H2O + H+ + 2,3,4,5-Tetrahydrodipicolinate | cytoplasm | - | - | -

Genes: D271_RS03190, D271_RS07170, D271_RS01865